One subsystem of EMBL GEMs Enterococcus aquimarinus DSM 17690, a genome-scale metabolic model of Enterococcus aquimarinus DSM 17690: 8 reactions and 6 genes.
The model file names no subsystems; reactions are grouped by the subsystem or pathway that their identifiers have in BiGG, VMH, KEGG or MetaCyc, so a group may be only a fragment of its pathway.

reaction | equation | compartment | EC | gene rule | PMID
Acetate kinase | Acetate + ATP ⇌ Acetyl phosphate + ADP | cytosol | 2.7.2.15 | WP_071873880.1 | -
Phosphotransacetylase | Acetyl-CoA + Phosphate ⇌ Acetyl phosphate + CoA | cytosol | 2.3.1.8 | WP_071875545.1 | -
Alcohol dehydrogenase (ethanol) | Ethanol + NAD+ ⇌ Acetaldehyde + H+ + NADH | cytosol | 1.1.1.71 | WP_071873962.1 | -
Acetaldehyde dehydrogenase (acetylating) | Acetaldehyde + CoA + NAD+ ⇌ Acetyl-CoA + H+ + NADH | cytosol | 1.2.1.10 | WP_071873921.1 | -
D-Lactaldehyde NAD+ oxidoreductase (glutathione-formylating) | Reduced glutathione + D-Lactaldehyde + NAD+ ⇌ H+ + (R)-S-Lactoylglutathione + NADH | cytosol | - | WP_071873962.1 | -
D-lactate dehydrogenase | D-Lactate + NAD+ ⇌ H+ + NADH + Pyruvate | cytosol | 1.1.1.28 | - | -
Pyruvate formate lyase | CoA + Pyruvate → Acetyl-CoA + Formate | cytosol | 2.3.1.54 | WP_071875141.1 or (WP_071875141.1 and WP_071875142.1) | -
Oxaloacetate decarboxylase sodium pump | H+ [cytosol] + 2 Sodium [cytosol] + Oxaloacetate [cytosol] → CO2 [cytosol] + Pyruvate [cytosol] + 2 Sodium [periplasm] | several | - | - | -

Subsystem: Pyruvate metabolism